Regulon: Csa17g009470 targets
Species: Camelina sativa
Database: PlantRegMap
Method: promoter motif matches that lie in conserved elements or pass the FunTFBS conservation filter

Targets with a functional binding site (FunTFBS) (54):
Csa00555s240, Csa00555s250, Csa01g013210, Csa01g027300, Csa02g069780, Csa02g072860, Csa02g072980, Csa02g073040, Csa02g075390, Csa03g016120, Csa03g026570, Csa03g033080, Csa03g034930, Csa04g003150, Csa04g037340, Csa04g041690, Csa05g001390, Csa05g085020, Csa06g024320, Csa06g025680, Csa06g054310, Csa07g014850, Csa07g014860, Csa07g014870, Csa07g014880,
Csa07g034270, Csa08g050200, Csa10g012230, Csa10g017090, Csa11g023850, Csa11g023860, Csa11g064890, Csa11g101280, Csa11g103610, Csa12g016890, Csa12g030720, Csa13g010290, Csa13g056150, Csa14g015300, Csa14g037480, Csa14g044480, Csa15g015990, Csa15g041700, Csa16g028600, Csa16g031730, Csa16g035200, Csa17g016610, Csa18g002980, Csa18g037910, Csa18g040150,
Csa19g016340, Csa19g033220, Csa20g081290, MAP18
